DTTP biosynthesis in Fusarium odoratissimum

Class: Pyrimidine metabolism. Proteins placed by automatic annotation (unreviewed entries).

Member: thymidylate synthase (EC 2.1.1.45). Genes: FOC4_g10015197 (N1RAA8)
  dUMP + (6R)-5,10-methylene-5,6,7,8-tetrahydrofolate = 7,8-dihydrofolate + dTMP [RHEA:12104]
